Cobalamin transport and metabolism - Mycolicibacterium poriferae
KEGG pathway mpof04980
Organism: Mycolicibacterium poriferae (Prokaryotes > Bacteria > Actinomycetota > Mycolicibacterium)
Derived from the reference map by orthology, which does not show that the pathway is active here.
Class: Organismal Systems > Digestive system

[Interactions and regulation (reference wiring, genes placed by orthology)]
  Key: -> activation, -| inhibition, => induced expression, =| repressed expression, --- binding, -+- dissociation, ..> indirect effect, -/- lost interaction, ... state change.
  MPOR_44190 [MMAB] -> Cob(II)alamin (binding/association)
  Cobamide coenzyme -> mutA/MPOR_30760 [MUT]
  Cobamide coenzyme --- MPOR_30770 [MMAA]/MPOR_43520 [MMAA]
  MPOR_30770 [MMAA]/MPOR_43520 [MMAA] --- mutA/MPOR_30760 [MUT]

[Genes]
  MPOR_44190: cob(I)yrinic acid a,c-diamide adenosyltransferase [K00798; EC 2.5.1.17]
  MPOR_30770: ATPase/protein kinase [K07588; EC 3.6.5.-]
  MPOR_43520: LAO/AO transport system ATPase [K07588; EC 3.6.5.-]
  mutA (MPOR_30750): methylmalonyl-CoA mutase small subunit [K01847; EC 5.4.99.2]
  MPOR_30760: methylmalonyl-CoA mutase [K01847; EC 5.4.99.2]
  MPOR_36700: 5-methyltetrahydrofolate--homocysteine methyltransferase MetH [K00548; EC 2.1.1.13]
